Glycine, serine and threonine metabolism - Gordonia polyisoprenivorans
KEGG pathway gpo00260
Organism: Gordonia polyisoprenivorans (Prokaryotes > Bacteria > Actinomycetota > Gordonia)
Projected from a reference pathway through KEGG orthologs, so not all of it need apply to this organism.
Class: Metabolism > Amino acid metabolism

Serine is derived from 3-phospho-D-glycerate, an intermediate of glycolysis, and glycine is derived from serine. Threonine is an essential amino acid, which animals cannot synthesize. In bacteria and plants, threonine is derived from aspartate.

Threonine biosynthesis, aspartate => homoserine => threonine (module M00018, complete in this genome)
Step 1: L-Aspartate => 4-Phospho-L-aspartate. ATP + L-Aspartate <=> ADP + 4-Phospho-L-aspartate (R00480, EC 2.7.2.4). Catalysed by aspartate kinase: ask (GPOL_c06800).
Step 2: 4-Phospho-L-aspartate => L-Aspartate 4-semialdehyde. L-Aspartate 4-semialdehyde + Orthophosphate + NADP+ <=> 4-Phospho-L-aspartate + NADPH + H+ (R02291, EC 1.2.1.11). Catalysed by aspartate-semialdehyde dehydrogenase: asd (GPOL_c06810).
Step 3: L-Aspartate 4-semialdehyde <=> L-Homoserine. L-Homoserine + NAD+ <=> L-Aspartate 4-semialdehyde + NADH + H+ (R01773, EC 1.1.1.3). Catalysed by homoserine dehydrogenase: hom (GPOL_c17900). Alternatively: L-Homoserine + NADP+ <=> L-Aspartate 4-semialdehyde + NADPH + H+ (R01775, EC 1.1.1.3). Catalysed by homoserine dehydrogenase: hom.
Step 4: L-Homoserine => O-Phospho-L-homoserine. ATP + L-Homoserine <=> ADP + O-Phospho-L-homoserine (R01771, EC 2.7.1.39). Catalysed by homoserine kinase: thrB (GPOL_c17920).
Step 5: O-Phospho-L-homoserine => L-Threonine. O-Phospho-L-homoserine + H2O <=> L-Threonine + Orthophosphate (R01466, EC 4.2.3.1). Catalysed by threonine synthase: thrC (GPOL_c17910).

Betaine degradation, bacteria, betaine => pyruvate (module M00975, complete in this genome)
Step 1: Betaine => N,N-Dimethylglycine. Betaine + NADH + H+ + Oxygen <=> N,N-Dimethylglycine + NAD+ + Formaldehyde + H2O (R13016, EC 1.14.13.251). Catalysed by glycine betaine monooxygenase A: GPOL_c02770; glycine betaine monooxygenase B: GPOL_c02760.
Step 2: N,N-Dimethylglycine => Sarcosine. N,N-Dimethylglycine + Tetrahydrofolate + Oxygen <=> Sarcosine + 5,10-Methylenetetrahydrofolate + Hydrogen peroxide (R01564, EC 1.5.3.10). Catalysed by dimethylglycine oxidase: GPOL_c02700.
Step 3: Sarcosine => Glycine. Sarcosine + H2O + Oxygen <=> Glycine + Formaldehyde + Hydrogen peroxide (R00610, EC 1.5.3.1). Catalysed by sarcosine oxidase: soxA3 (GPOL_c33290); sarcosine oxidase, subunit alpha: soxA1 (GPOL_c02730); sarcosine oxidase, subunit beta: soxB (GPOL_c02750); sarcosine oxidase, subunit delta: soxD (GPOL_c02740); sarcosine oxidase, subunit gamma: GPOL_c02720. Alternatively: Sarcosine + Tetrahydrofolate + Oxygen <=> Glycine + 5,10-Methylenetetrahydrofolate + Hydrogen peroxide (R12967, EC 1.5.3.24). Catalysed by sarcosine oxidase, subunit alpha: soxA1; sarcosine oxidase, subunit beta: soxB; sarcosine oxidase, subunit delta: soxD; sarcosine oxidase, subunit gamma: GPOL_c02720.
Step 4: Glycine <=> L-Serine. 5,10-Methylenetetrahydrofolate + Glycine + H2O <=> Tetrahydrofolate + L-Serine (R00945, EC 2.1.2.1). Catalysed by glycine hydroxymethyltransferase: glyA1 (GPOL_c15480), glyA2 (GPOL_c18010).
Step 5: L-Serine => Pyruvate. L-Serine <=> Pyruvate + Ammonia (R00220, EC 4.3.1.19). Catalysed by threonine dehydratase: ilvA1 (GPOL_c15010), GPOL_c16370, ilvA2 (GPOL_c27490).

Ectoine biosynthesis, aspartate => ectoine (module M00033, complete in this genome)
Step 1: L-Aspartate => 4-Phospho-L-aspartate. Reaction R00480 (ask), as in step 1 of module M00018.
Step 2: 4-Phospho-L-aspartate => L-Aspartate 4-semialdehyde. Reaction R02291 (asd), as in step 2 of module M00018.
Step 3: L-Aspartate 4-semialdehyde => L-2,4-Diaminobutanoate. L-Glutamate + L-Aspartate 4-semialdehyde <=> 2-Oxoglutarate + L-2,4-Diaminobutanoate (R06977, EC 2.6.1.76). Catalysed by diaminobutyrate-2-oxoglutarate transaminase: ectB (GPOL_c19660).
Step 4: L-2,4-Diaminobutanoate => N(gamma)-Acetyldiaminobutyrate. L-2,4-Diaminobutanoate + Acetyl-CoA <=> N(gamma)-Acetyldiaminobutyrate + CoA (R06978, EC 2.3.1.178). Catalysed by L-2,4-diaminobutyric acid acetyltransferase: ectA (GPOL_c19670).
Step 5: N(gamma)-Acetyldiaminobutyrate => Ectoine. N(gamma)-Acetyldiaminobutyrate <=> H2O + Ectoine (R06979, EC 4.2.1.108). Catalysed by L-ectoine synthase: ectC (GPOL_c19650).

Betaine biosynthesis, choline => betaine (module M00555, complete in this genome)
Step 1: Choline => Betaine aldehyde. Choline + Oxygen <=> Betaine aldehyde + Hydrogen peroxide (R01022, EC 1.1.3.17). Catalysed by choline oxidase: GPOL_c02820.
Step 2: Betaine aldehyde => Betaine. Betaine aldehyde + NAD+ + H2O <=> Betaine + NADH + 2 H+ (R02565, EC 1.2.1.8). Catalysed by betaine-aldehyde dehydrogenase: gbsA (GPOL_c02840), GPOL_c16540. Alternatively: Betaine aldehyde + NADP+ + H2O <=> Betaine + NADPH + 2 H+ (R02566, EC 1.2.1.8). Catalysed by betaine-aldehyde dehydrogenase: gbsA, GPOL_c16540. Alternatively: Betaine aldehyde + Oxygen + H2O <=> Betaine + Hydrogen peroxide (R08211, EC 1.1.3.17). Catalysed by choline oxidase: GPOL_c02820.

Serine biosynthesis, glycerate-3P => serine (module M00020, complete in this genome)
Step 1: 3-Phospho-D-glycerate <=> 3-Phosphonooxypyruvate. 3-Phospho-D-glycerate + NAD+ <=> 3-Phosphonooxypyruvate + NADH + H+ (R01513, EC 1.1.1.95). Catalysed by D-3-phosphoglycerate dehydrogenase / 2-oxoglutarate reductase: GPOL_174p00020, serA1 (GPOL_c30060), serA2 (GPOL_c33920).
Step 2: 3-Phosphonooxypyruvate <=> O-Phospho-L-serine. O-Phospho-L-serine + 2-Oxoglutarate <=> 3-Phosphonooxypyruvate + L-Glutamate (R04173, EC 2.6.1.52). Catalysed by phosphoserine aminotransferase: serC (GPOL_c39420).
Step 3: O-Phospho-L-serine => L-Serine. O-Phospho-L-serine + H2O <=> L-Serine + Orthophosphate (R00582, EC 3.1.3.3). Catalysed by phosphoserine phosphatase: GPOL_c30740.

Glycine cleavage system (module M00621, complete in this genome)
Step 1: Glycine + Lipoylprotein <=> [Protein]-S8-aminomethyldihydrolipoyllysine + CO2 (R03425, EC 1.4.4.2). Catalysed by glycine cleavage system P protein (glycine dehydrogenase): GPOL_174p00780.
Step 2: [Protein]-S8-aminomethyldihydrolipoyllysine + Tetrahydrofolate <=> Dihydrolipoylprotein + 5,10-Methylenetetrahydrofolate + Ammonia (R04125, EC 2.1.2.10). Catalysed by glycine cleavage system T protein (aminomethyltransferase): gcvT (GPOL_c28310).
Step 3: Dihydrolipoylprotein => Lipoylprotein. Dihydrolipoylprotein + NAD+ <=> Lipoylprotein + NADH + H+ (R03815, EC 1.8.1.4). Catalysed by dihydrolipoyl dehydrogenase: GPOL_c09230.
Step 4: From the substrate of step 2: Glycine + Tetrahydrofolate => Ammonia + 5,10-Methylenetetrahydrofolate. Glycine + Tetrahydrofolate + NAD+ <=> 5,10-Methylenetetrahydrofolate + Ammonia + CO2 + NADH + H+ (R01221, EC 1.4.1.27). Catalysed by glycine cleavage system P protein (glycine dehydrogenase): GPOL_174p00780; dihydrolipoyl dehydrogenase: GPOL_c09230; glycine cleavage system T protein (aminomethyltransferase): gcvT; glycine cleavage system H protein: GPOL_174p00720.

Further reactions
* Ectoine => N(alpha)-Acetyl-L-2,4-diaminobutyrate. Ectoine + H2O <=> N(alpha)-Acetyl-L-2,4-diaminobutyrate (R09800, EC 3.5.4.44). Catalysed by ectoine hydrolase: GPOL_c44040.
* L-Serine + L-Homocysteine => L-Cystathionine. L-Serine + L-Homocysteine <=> L-Cystathionine + H2O (R01290, EC 4.2.1.22). Catalysed by cystathionine beta-synthase: cysB (GPOL_c14990).
* 5-Hydroxyectoine <=> (2S,3S)-2-Acetamido-3-hydroxy-4-aminobutyrate. 5-Hydroxyectoine + H2O <=> (2S,3S)-2-Acetamido-3-hydroxy-4-aminobutyrate (R13638, EC 3.5.4.44). Catalysed by ectoine hydrolase: GPOL_c44040.
* L-Threonine <=> Glycine. L-Threonine <=> Glycine + Acetaldehyde (R00751, EC 4.1.2.48). Catalysed by threonine aldolase: GPOL_174p00530.
* Aminoacetone => Methylglyoxal. Aminoacetone + H2O + Oxygen <=> Methylglyoxal + Ammonia + Hydrogen peroxide (R02529, EC 1.4.3.21, 1.4.3.4). Catalysed by monoamine oxidase: GPOL_c18690; primary-amine oxidase: GPOL_c04840, GPOL_c10670, GPOL_c33260.
* Glycine <=> L-Allothreonine. L-Allothreonine <=> Glycine + Acetaldehyde (R06171, EC 4.1.2.48). Catalysed by threonine aldolase: GPOL_174p00530.
* L-Threonine => 2-Oxobutanoate. L-Threonine <=> 2-Oxobutanoate + Ammonia (R00996, EC 4.3.1.19). Catalysed by threonine dehydratase: ilvA1, GPOL_c16370, ilvA2.
* L-Serine => L-Cysteine. L-Serine + Hydrogen sulfide <=> L-Cysteine + H2O (R00891, EC 4.2.1.22). Catalysed by cystathionine beta-synthase: cysB.
* L-Serine => Phosphatidylserine. CDP-diacylglycerol + L-Serine <=> CMP + Phosphatidylserine (R01800, EC 2.7.8.8). Catalysed by CDP-diacylglycerol---serine O-phosphatidyltransferase: GPOL_c08540.
* L-Serine => L-Tryptophan. L-Serine + Indoleglycerol phosphate <=> L-Tryptophan + D-Glyceraldehyde 3-phosphate + H2O (R02722, EC 4.2.1.20). Catalysed by tryptophan synthase alpha chain: trpA (GPOL_c27040); tryptophan synthase beta chain: trpB (GPOL_c27050); tryptophan synthase beta chain: GPOL_c49550.
* D-Glycerate => 2-Phospho-D-glycerate. D-Glycerate + ATP <=> 2-Phospho-D-glycerate + ADP (R08572, EC 2.7.1.165). Catalysed by glycerate 2-kinase: glxK (GPOL_c28250).
* 2-Phospho-D-glycerate <=> 3-Phospho-D-glycerate (R01518, EC 5.4.2.11). Catalysed by 2,3-bisphosphoglycerate-dependent phosphoglycerate mutase: gpmA (GPOL_c10270).

Compounds on the reference map, across all species
CO2; Ammonia; Pyruvate; Glycine; Glyoxylate; L-Aspartate; L-Serine; L-Tryptophan; L-Cysteine; Tetrahydrofolate; 2-Oxobutanoate; Choline; 5,10-Methylenetetrahydrofolate; Hydroxypyruvate; L-Threonine; 3-Phospho-D-glycerate; Sarcosine; D-Glycerate; L-Homoserine; Creatine; 5-Aminolevulinate; L-Aspartate 4-semialdehyde; Methylglyoxal; Betaine aldehyde; Guanidinoacetate; 2-Phospho-D-glycerate; Betaine; D-Serine; 1,3-Diaminopropane; O-Phospho-L-serine; N,N-Dimethylglycine; O-Phospho-L-homoserine; [Protein]-S8-aminomethyldihydrolipoyllysine; Aminoacetone; Lipoylprotein; L-Cystathionine; Phosphatidylserine; Dihydrolipoylprotein; 4-Phospho-L-aspartate; (R)-1-Aminopropan-2-ol; 3-Phosphonooxypyruvate; L-2,4-Diaminobutanoate; L-2-Amino-3-oxobutanoic acid; L-Allothreonine; Ectoine; N(gamma)-Acetyldiaminobutyrate; 5-Hydroxyectoine; N(alpha)-Acetyl-L-2,4-diaminobutyrate

Modules complete in this genome
* Serine biosynthesis, glycerate-3P => serine (M00020)
* Ectoine biosynthesis, aspartate => ectoine (M00033)
* Threonine biosynthesis, aspartate => homoserine => threonine (M00018)
* Betaine biosynthesis, choline => betaine (M00555)
* Glycine cleavage system (M00621)
* Betaine degradation, bacteria, betaine => pyruvate (M00975)

Related pathways
* Glycolysis / Gluconeogenesis; Citrate cycle (TCA cycle); Purine metabolism; Alanine, aspartate and glutamate metabolism; Cysteine and methionine metabolism; Valine, leucine and isoleucine biosynthesis; Lysine biosynthesis; Arginine and proline metabolism; Cyanoamino acid metabolism; D-Amino acid metabolism; Glycerophospholipid metabolism; Sphingolipid metabolism; Pyruvate metabolism; Glyoxylate and dicarboxylate metabolism; Propanoate metabolism; Methane metabolism; Porphyrin metabolism; Sulfur metabolism
